MapMan bin: Vesicle trafficking > endocytic trafficking > ubiquitylated cargo adaptation > ubiquitin adaptor protein (TOL)
Species: Cucumis sativus
Database: MapMan bin assignment (MapMan store resource 536)
Identifier: 22.3.2.1
Parent bin: Vesicle trafficking > endocytic trafficking > ubiquitylated cargo adaptation

Genes assigned to this bin (7):
- csav3_2g007540
- csav3_2g031010
- csav3_3g033250
- csav3_3g048660
- csav3_4g027580
- csav3_6g031210
- csav3_7g022130
